# Terpenoid backbone biosynthesis - Yersinia frederiksenii
KEGG pathway yfr00900
Organism: Yersinia frederiksenii (Prokaryotes > Bacteria > Enterobacteria > Yersinia)
The steps and any description are KEGG's general ones. This genome's genes are matched to them by orthology.
Class: Metabolism > Metabolism of terpenoids and polyketides

Terpenoids, also known as isoprenoids, are a large class of natural products consisting of isoprene (C5) units. There are two biosynthetic pathways, the mevalonate pathway and the non-mevalonate pathway or the MEP/DOXP pathway, for the terpenoid building blocks: isopentenyl diphosphate (IPP) and dimethylallyl diphosphate (DMAPP). The action of prenyltransferases then generates higher-order building blocks: geranyl diphosphate (GPP), farsenyl diphosphate (FPP), and geranylgeranyl diphosphate (GGPP), which are the precursors of monoterpenoids (C10), sesquiterpenoids (C15), and diterpenoids (C20), respectively. Condensation of these building blocks gives rise to the precursors of sterols (C30) and carotenoids (C40). The MEP/DOXP pathway is absent in higher animals and fungi, but in green plants the MEP/DOXP and mevalonate pathways co-exist in separate cellular compartments. The MEP/DOXP pathway, operating in the plastids, is responsible for the formation of essential oil monoterpenes and linalyl acetate, some sesquiterpenes, diterpenes, and carotenoids and phytol. The mevalonate pathway, operating in the cytosol, gives rise to triterpenes, sterols, and most sesquiterpenes.

C5 isoprenoid biosynthesis, non-mevalonate pathway (module M00096, partly present):
Step 1: D-Glyceraldehyde 3-phosphate + Pyruvate <=> 1-Deoxy-D-xylulose 5-phosphate. Pyruvate + D-Glyceraldehyde 3-phosphate <=> 1-Deoxy-D-xylulose 5-phosphate + CO2 (R05636, EC 2.2.1.7). Catalysed by 1-deoxy-D-xylulose-5-phosphate synthase: dxs (AW19_2118).
Step 2: 1-Deoxy-D-xylulose 5-phosphate => 2-C-Methyl-D-erythritol 4-phosphate. 2-C-Methyl-D-erythritol 4-phosphate + NADP+ <=> 1-Deoxy-D-xylulose 5-phosphate + NADPH + H+ (R05688, EC 1.1.1.267). Catalysed by 1-deoxy-D-xylulose-5-phosphate reductoisomerase: dxr (AW19_2262).
Step 3: 2-C-Methyl-D-erythritol 4-phosphate => 4-(Cytidine 5'-diphospho)-2-C-methyl-D-erythritol. 2-C-Methyl-D-erythritol 4-phosphate + CTP <=> 4-(Cytidine 5'-diphospho)-2-C-methyl-D-erythritol + Diphosphate (R05633, EC 2.7.7.60). Catalysed by 2-C-methyl-D-erythritol 4-phosphate cytidylyltransferase: ispD (AW19_4104).
Step 4: 4-(Cytidine 5'-diphospho)-2-C-methyl-D-erythritol => 2-Phospho-4-(cytidine 5'-diphospho)-2-C-methyl-D-erythritol. 4-(Cytidine 5'-diphospho)-2-C-methyl-D-erythritol + ATP <=> 2-Phospho-4-(cytidine 5'-diphospho)-2-C-methyl-D-erythritol + ADP (R05634, EC 2.7.1.148). Catalysed by 4-diphosphocytidyl-2-C-methyl-D-erythritol kinase: ispE (AW19_1005).
Step 5: 2-Phospho-4-(cytidine 5'-diphospho)-2-C-methyl-D-erythritol => 2-C-Methyl-D-erythritol 2,4-cyclodiphosphate. 2-Phospho-4-(cytidine 5'-diphospho)-2-C-methyl-D-erythritol <=> 2-C-Methyl-D-erythritol 2,4-cyclodiphosphate + CMP (R05637, EC 4.6.1.12). Catalysed by 2-C-methyl-D-erythritol 2,4-cyclodiphosphate synthase: ispF (AW19_4105).
Step 6: 2-C-Methyl-D-erythritol 2,4-cyclodiphosphate => 1-Hydroxy-2-methyl-2-butenyl 4-diphosphate. 2-C-Methyl-D-erythritol 2,4-cyclodiphosphate + 2 Reduced ferredoxin <=> 1-Hydroxy-2-methyl-2-butenyl 4-diphosphate + H2O + 2 Oxidized ferredoxin (R08689, EC 1.17.7.1). Catalysed by (E)-4-hydroxy-3-methylbut-2-enyl-diphosphate synthase: ispG (AW19_215). Alternatively: 1-Hydroxy-2-methyl-2-butenyl 4-diphosphate + H2O + Oxidized flavodoxin <=> 2-C-Methyl-D-erythritol 2,4-cyclodiphosphate + Reduced flavodoxin (R10859, EC 1.17.7.3). Catalysed by (E)-4-hydroxy-3-methylbut-2-enyl-diphosphate synthase: ispG.
Step 7: 1-Hydroxy-2-methyl-2-butenyl 4-diphosphate => Isopentenyl diphosphate. 1-Hydroxy-2-methyl-2-butenyl 4-diphosphate + 2 Reduced ferredoxin + 2 H+ <=> Isopentenyl diphosphate + 2 Oxidized ferredoxin + H2O (R05884, EC 1.17.7.4). Catalysed by 4-hydroxy-3-methylbut-2-en-1-yl diphosphate reductase: ispH (AW19_3961).
Step 8: Isopentenyl diphosphate <=> Dimethylallyl diphosphate. Reaction R01123. No gene is listed for this step.

C10-C20 isoprenoid biosynthesis, bacteria (module M00364, partly present):
Step 1: Dimethylallyl diphosphate + Isopentenyl diphosphate => Geranyl diphosphate. Dimethylallyl diphosphate + Isopentenyl diphosphate <=> Diphosphate + Geranyl diphosphate (R01658, EC 2.5.1.1). Catalysed by farnesyl diphosphate synthase: ispA (AW19_2117).
Step 2: Geranyl diphosphate + Isopentenyl diphosphate => trans,trans-Farnesyl diphosphate. Geranyl diphosphate + Isopentenyl diphosphate <=> Diphosphate + trans,trans-Farnesyl diphosphate (R02003, EC 2.5.1.10). Catalysed by farnesyl diphosphate synthase: ispA.
Step 3: trans,trans-Farnesyl diphosphate + Isopentenyl diphosphate => Geranylgeranyl diphosphate. Reaction R02061. No gene is listed for this step.

Further reactions:
* trans-Anhydromevalonate 5-phosphate => Isopentenyl phosphate. trans-Anhydromevalonate 5-phosphate <=> Isopentenyl phosphate + CO2 (R12895, EC 4.1.1.126). Catalysed by flavin prenyltransferase: AW19_1885.
* 1-Hydroxy-2-methyl-2-butenyl 4-diphosphate => Dimethylallyl diphosphate. Dimethylallyl diphosphate + 2 Oxidized ferredoxin + H2O <=> 1-Hydroxy-2-methyl-2-butenyl 4-diphosphate + 2 Reduced ferredoxin + 2 H+ (R08210, EC 1.17.7.4). Catalysed by 4-hydroxy-3-methylbut-2-en-1-yl diphosphate reductase: ispH.
* trans,trans-Farnesyl diphosphate => di-trans,poly-cis-Undecaprenyl diphosphate. trans,trans-Farnesyl diphosphate + 8 Isopentenyl diphosphate <=> di-trans,poly-cis-Undecaprenyl diphosphate + 8 Diphosphate (R06447, EC 2.5.1.31). Catalysed by undecaprenyl diphosphate synthase: uppS (AW19_2261).
* trans,trans-Farnesyl diphosphate => all-trans-Octaprenyl diphosphate. trans,trans-Farnesyl diphosphate + 5 Isopentenyl diphosphate <=> all-trans-Octaprenyl diphosphate + 5 Diphosphate (R09248, EC 2.5.1.90). Catalysed by octaprenyl-diphosphate synthase: ispB (AW19_3793).
